Serine biosynthesis in Spirochaeta africana DSM 8902

Genome GCF_000242595.2 (Spirochaetota); 4 of 4 orthologous groups present.

- SerA, Phosphoglycerate dehydrogenase (COG0111; EC 1.1.1.95): SPIAF_RS13425 (WP_014456713.1, 389 aa)
- SerC, Phosphoserine aminotransferase (COG1932; EC 2.6.1.52): SPIAF_RS13400 (WP_014456708.1, 358 aa)
- SerB, Phosphoserine phosphatase (COG0560; EC 3.1.3.3): SPIAF_RS13165 (WP_014456662.1, 206 aa), SPIAF_RS16025 (WP_014455823.1, 408 aa)
- GlyA, Glycine/serine hydroxymethyltransferase (COG0112; EC 2.1.2.1): SPIAF_RS12310 (WP_014456497.1, 429 aa)
